Organism: Homo sapiens

Components:
1. SLC4A2 (Anion exchange protein 2, UniProt P04920)
2. SLC6A9 (Sodium- and chloride-dependent glycine transporter 1, UniProt P48067)
3. SRARP (Steroid receptor-associated and regulated protein, UniProt Q8NEQ6)

hu.MAP: huMAP3_12901.1
Evidence: machine learning method evidence used in automatic assertion (ECO:0008004)

Complex: Predicted complex SLC4A2-SLC6A9-SRARP
Complex Portal accession: CPX-16496